UDP-alpha-D-glucuronate biosynthesis in Thraustotheca clavata

Class: Nucleotide-sugar biosynthesis. Proteins placed by automatic annotation (unreviewed entries).

Sub-pathway: UDP-alpha-D-glucuronate from UDP-alpha-D-glucose
Step 1 of 1: UDP-glucose 6-dehydrogenase (EC 1.1.1.22). Genes: THRCLA_04253 (A0A1V9ZZK8)
  UDP-alpha-D-glucose + 2 NAD(+) + H2O = UDP-alpha-D-glucuronate + 2 NADH + 3 H(+) [RHEA:23596]
